phosphatidylethanolamine biosynthesis II

Organism: Musa acuminata
Source: BananaCyc enzyme list, placed on PMN pathways by enzyme name (computationally predicted pathway/genome database)

Reactions in order:
1. H+ + L-serine => ethanolamine + CO2 (EC 4.1.1; RXN-5641)
   no enzyme is linked to this step in the database
2. ethanolamine + ATP => H+ + O-phosphoethanolamine + ADP (EC 2.7.1.82; ETHANOLAMINE-KINASE-RXN)
   enzyme: ethanolamine kinase, encoded by MA10_G28250, MA05_G26380, MA03_G09960, MA03_G21400, MA07_G08650
3. H+ + O-phosphoethanolamine + CTP => CDP-ethanolamine + diphosphate (EC 2.7.7.14; 2.7.7.14-RXN)
   enzyme: ethanolamine-phosphate cytidylyltransferase, encoded by MA10_G29200, MA11_G18330, MA07_G23300
4. a 1,2-diacyl-sn-glycerol + CDP-ethanolamine => a phosphatidylethanolamine + CMP + H+ (EC 2.7.8.1; ETHANOLAMINEPHOSPHOTRANSFERASE-RXN)
   enzyme: 1,2-diacyl-sn-glycerol ethanolaminephosphotransferase, encoded by MA03_G15400, MA02_G04300

Genes (10): MA10_G28250, MA05_G26380, MA03_G09960, MA03_G21400, MA07_G08650, MA10_G29200, MA11_G18330, MA07_G23300, MA03_G15400, MA02_G04300

Identifier: PWY4FS-6
Synonyms: Kennedy pathway
Pathway class: Phosphatidylethanolamine Biosynthesis
Evidence in the reference record: computational

Summary (from the reference record of this pathway):
Phospholipids are the major structural components of biological membranes in plants, animals, and yeasts. In plants, phospholipids predominate extra-chloroplast membranes including the plasma membrane, mitochondria membrane, endoplasmic reticulum, and microsomal membrane, with phosphatidylcholine and phosphatidylethanolamine being the major constituents. Phospholipids are mostly synthesized in the endoplasmic reticulum membrane. Once synthesized, they are transported to other phospholipid containing membranes. There are at least three different pathways contribute to phosphatidylethanolamine biosynthesis, the decarboxylation pathway (phosphatidylserine and phosphatidylethanolamine biosynthesis I), the phosphoethanolamine transfer pathway (depicted here), and the base (head group) exchange reaction (a phosphatidylethanolamine + L-serine <=> a phosphatidylserine + ethanolamine). The phosphoethanolamine transfer pathway (this one) is believed to be the major pathway in phosphatidylserine biosynthesis.
